reductive TCA cycle I in Hapterophycus canaliculatus
Subsystem of phaeogem Hapterophycus canaliculatus MALE, a genome-scale metabolic model of Hapterophycus canaliculatus. It holds 7 reactions and 57 genes.

1. ATP:citrate oxaloacetate-lyase ((pro-3S)-CH2COO- ->acetyl-CoA) (ATP-CITRATE-PRO-S--LYASE-RXN)
   citrate + coenzyme A + ATP -> oxaloacetate + acetyl-CoA + phosphate + ADP  (cytosol)
   Genes: (H_canaliculatus_M_contigs13183_1_2) or (H_canaliculatus_M_contigs848_1_1) or (H_canaliculatus_M_contigs848_1_1 and H_canaliculatus_M_contigs13183_1_2)

2. (S)-malate:NAD+ oxidoreductase (MALATE-DEH-RXN)
   (S)-malate + NAD+ <-> oxaloacetate + NADH + H+  (cytosol)
   Genes: (H_canaliculatus_M_contigs31590_1_1) or (H_canaliculatus_M_contigs25879_1_1 and H_canaliculatus_M_contigs9245_1_6) or (H_canaliculatus_M_contigs63224_1_1 and H_canaliculatus_M_contigs36254_1_1) or (H_canaliculatus_M_contigs25879_1_1) or (H_canaliculatus_M_contigs9245_1_6) or (H_canaliculatus_M_contigs63224_1_1 and H_canaliculatus_M_contigs16840_1_1 and H_canaliculatus_M_contigs16563_1_1 and H_canaliculatus_M_contigs36254_1_1) or (H_canaliculatus_M_contigs6700_1_1 and H_canaliculatus_M_contigs13845_1_1)

3. (S)-Malate hydro-lyase (FUMHYDR-RXN)
   (S)-malate <-> fumarate + H2O  (cytosol)
   Genes: (H_canaliculatus_M_contigs27522_1_1) or (H_canaliculatus_M_contigs9165_1_1 and H_canaliculatus_M_contigs9165_2_1 and H_canaliculatus_M_contigs47635_1_1) or (H_canaliculatus_M_contigs872_5_1) or (H_canaliculatus_M_contigs2542_1_1) or (H_canaliculatus_M_contigs9165_2_1 and H_canaliculatus_M_contigs47635_1_1) or (H_canaliculatus_M_contigs27085_1_1 and H_canaliculatus_M_contigs27522_1_1) or (H_canaliculatus_M_contigs9165_2_1 and H_canaliculatus_M_contigs9165_1_1 and H_canaliculatus_M_contigs40481_1_1 and H_canaliculatus_M_contigs2542_1_1 and H_canaliculatus_M_contigs47635_1_1) or (H_canaliculatus_M_contigs27085_1_1) or (H_canaliculatus_M_contigs40481_1_1 and H_canaliculatus_M_contigs2542_1_1) or (H_canaliculatus_M_contigs9165_1_1) or (H_canaliculatus_M_contigs40481_1_1) or (H_canaliculatus_M_contigs9165_2_1)

4. FRD (R601-RXN)
   a menaquinol + fumarate <-> a menaquinone + succinate  (cytosol)
   Genes: (H_canaliculatus_M_contigs11116_1_1) or (H_canaliculatus_M_contigs2056_1_1) or (H_canaliculatus_M_contigs4924_1_1) or (H_canaliculatus_M_contigs1494_1_1) or (H_canaliculatus_M_contigs32348_1_1 and H_canaliculatus_M_contigs11116_1_1 and H_canaliculatus_M_contigs51718_1_1) or (H_canaliculatus_M_contigs68533_1_1) or (H_canaliculatus_M_contigs49291_1_1) or (H_canaliculatus_M_contigs43380_1_1) or (H_canaliculatus_M_contigs33794_1_1) or (H_canaliculatus_M_contigs63504_1_1 and H_canaliculatus_M_contigs42719_1_1) or (H_canaliculatus_M_contigs53239_1_1) or (H_canaliculatus_M_contigs2056_1_1 and H_canaliculatus_M_contigs68533_1_1 and H_canaliculatus_M_contigs63504_1_1 and H_canaliculatus_M_contigs42719_1_1 and H_canaliculatus_M_contigs33794_1_1) or (H_canaliculatus_M_contigs4924_1_1 and H_canaliculatus_M_contigs49291_1_1) or (H_canaliculatus_M_contigs32348_1_1 and H_canaliculatus_M_contigs43380_1_1 and H_canaliculatus_M_contigs51718_1_1 and H_canaliculatus_M_contigs11116_1_1) or (H_canaliculatus_M_contigs63504_1_1)

5. Succinate:CoA ligase (ADP-forming) (SUCCCOASYN-RXN)
   succinate + coenzyme A + ATP <-> succinyl-CoA + ADP + phosphate  (cytosol)
   Genes: (H_canaliculatus_M_contigs22290_1_1 and H_canaliculatus_M_contigs52533_1_1 and H_canaliculatus_M_contigs31928_1_1) or (H_canaliculatus_M_contigs2309_1_1) or (H_canaliculatus_M_contigs35590_1_1) or (H_canaliculatus_M_contigs52533_1_1) or (H_canaliculatus_M_contigs31928_1_1) or (H_canaliculatus_M_contigs57842_1_1)

6. IDH (ambiguous) (ISOCITDEH-RXN)
   D-threo-isocitrate + NADP+ <-> 2-oxoglutarate + CO2 + NADPH  (cytosol)
   Genes: (H_canaliculatus_M_contigs14219_2_1 and H_canaliculatus_M_contigs6009_1_2) or (H_canaliculatus_M_contigs14219_2_1) or (H_canaliculatus_M_contigs6009_1_2) or (H_canaliculatus_M_contigs78215_1_1) or (H_canaliculatus_M_contigs60311_1_1) or (H_canaliculatus_M_contigs46984_1_1)

7. Pyruvate:carbon-dioxide ligase (ADP-forming) (PYRUVATE-CARBOXYLASE-RXN)
   pyruvate + hydrogencarbonate + ATP -> H+ + oxaloacetate + ADP + phosphate  (cytosol)
   Genes: (H_canaliculatus_M_contigs21736_1_1 and H_canaliculatus_M_contigs38897_1_1 and H_canaliculatus_M_contigs51949_1_1) or (H_canaliculatus_M_contigs59092_1_1) or (H_canaliculatus_M_contigs21736_1_1 and H_canaliculatus_M_contigs51949_1_1) or (H_canaliculatus_M_contigs13219_1_1) or (H_canaliculatus_M_contigs23211_1_1 and H_canaliculatus_M_contigs46912_1_1) or (H_canaliculatus_M_contigs12795_1_1) or (H_canaliculatus_M_contigs38897_1_1 and H_canaliculatus_M_contigs51949_1_1 and H_canaliculatus_M_contigs21736_1_1 and H_canaliculatus_M_contigs46912_1_1 and H_canaliculatus_M_contigs23211_1_1) or (H_canaliculatus_M_contigs46912_1_1) or (H_canaliculatus_M_contigs53369_1_1) or (H_canaliculatus_M_contigs33032_1_1 and H_canaliculatus_M_contigs38192_1_1 and H_canaliculatus_M_contigs48212_1_1 and H_canaliculatus_M_contigs16180_1_1 and H_canaliculatus_M_contigs39394_1_1)

Genes: H_canaliculatus_M_contigs13183_1_2, H_canaliculatus_M_contigs848_1_1, H_canaliculatus_M_contigs27522_1_1, H_canaliculatus_M_contigs9165_1_1, H_canaliculatus_M_contigs9165_2_1, H_canaliculatus_M_contigs47635_1_1, H_canaliculatus_M_contigs872_5_1, H_canaliculatus_M_contigs2542_1_1, H_canaliculatus_M_contigs27085_1_1, H_canaliculatus_M_contigs40481_1_1, H_canaliculatus_M_contigs14219_2_1, H_canaliculatus_M_contigs6009_1_2, H_canaliculatus_M_contigs78215_1_1, H_canaliculatus_M_contigs60311_1_1, H_canaliculatus_M_contigs46984_1_1, H_canaliculatus_M_contigs31590_1_1, H_canaliculatus_M_contigs25879_1_1, H_canaliculatus_M_contigs9245_1_6, H_canaliculatus_M_contigs63224_1_1, H_canaliculatus_M_contigs36254_1_1, H_canaliculatus_M_contigs16840_1_1, H_canaliculatus_M_contigs16563_1_1, H_canaliculatus_M_contigs6700_1_1, H_canaliculatus_M_contigs13845_1_1, H_canaliculatus_M_contigs21736_1_1, H_canaliculatus_M_contigs38897_1_1, H_canaliculatus_M_contigs51949_1_1, H_canaliculatus_M_contigs59092_1_1, H_canaliculatus_M_contigs13219_1_1, H_canaliculatus_M_contigs23211_1_1, H_canaliculatus_M_contigs46912_1_1, H_canaliculatus_M_contigs12795_1_1, H_canaliculatus_M_contigs53369_1_1, H_canaliculatus_M_contigs33032_1_1, H_canaliculatus_M_contigs38192_1_1, H_canaliculatus_M_contigs48212_1_1, H_canaliculatus_M_contigs16180_1_1, H_canaliculatus_M_contigs39394_1_1, H_canaliculatus_M_contigs11116_1_1, H_canaliculatus_M_contigs2056_1_1, H_canaliculatus_M_contigs4924_1_1, H_canaliculatus_M_contigs1494_1_1, H_canaliculatus_M_contigs32348_1_1, H_canaliculatus_M_contigs51718_1_1, H_canaliculatus_M_contigs68533_1_1, H_canaliculatus_M_contigs49291_1_1, H_canaliculatus_M_contigs43380_1_1, H_canaliculatus_M_contigs33794_1_1, H_canaliculatus_M_contigs63504_1_1, H_canaliculatus_M_contigs42719_1_1, H_canaliculatus_M_contigs53239_1_1, H_canaliculatus_M_contigs22290_1_1, H_canaliculatus_M_contigs52533_1_1, H_canaliculatus_M_contigs31928_1_1, H_canaliculatus_M_contigs2309_1_1, H_canaliculatus_M_contigs35590_1_1, H_canaliculatus_M_contigs57842_1_1